Phosphatidylglycerol biosynthesis in Gluconacetobacter asukensis

Class: Phospholipid metabolism. Proteins placed by automatic annotation (unreviewed entries).

Sub-pathway: phosphatidylglycerol from CDP-diacylglycerol
Step 2 of 2: phosphatidylglycerophosphatase (EC 3.1.3.27). Genes: HLH35_07320 (A0A7W4IZK2)
  a 1,2-diacyl-sn-glycero-3-phospho-(1'-sn-glycero-3'-phosphate) + H2O = a 1,2-diacyl-sn-glycero-3-phospho-(1'-sn-glycerol) + phosphate [RHEA:33751]
